EMBL GEMs Pseudomonas azotifigens DSM 17556: Exchange and demand reactions
Organism: Pseudomonas azotifigens DSM 17556
205 reactions.

Boundary reactions, extracellular space, both ways: D-Glucose; H2O; 1,4-alpha-D-glucan; H+; 2-Phosphoglycolate; 3,4-Dihydroxybenzoate; 3,4-Dihydroxyphenylacetaldehyde; L-Leucine; 3 Hydroxyphenylacetic acid; 3-Hydroxypropanoate; L-alanine-D-glutamate-meso-2,6-diaminoheptanedioate; 4-Hydroxybenzoate; L-Alanine; 4-Hydroxy-L-threonine; Chloride; L-alanine-D-glutamate-meso-2,6-diaminoheptanedioate-D-alanine; L-Arabinose; 4-Aminobutanoate; Acetoacetate; Acetaldehyde; Acetate; Choline; Cis-Aconitate; Phosphate; O-Acetyl-L-serine; Adenosine; Inosine; Ammonium; Adenine; Acetamide; Agmatine; 2-Oxoglutarate; L-Malate; D-Alanyl-D-alanine; L-Asparagine; L-Cysteine; D-Alanine; L-Glutamine; Glycine; L-Serine; L-Threonine; L-Arginine; Cys-Gly; Maltose; N-Acetyl-D-glucosamine(anhydrous)N-Acetylmuramic acid; D Arabinose; Fe3+; L-Lysine; Ornithine; L-Aspartate; L-Phenylalanine; Arsenite; Arsenate; Potassium; L-Proline; Methanol; Butanol; Butyrate (n-C4:0); Benzoate; Calcium; 1,5-Diaminopentane; Choline sulfate; N,N'-diacetylchitobiose; Citrate; Magnesium; Mn2+; Co2+; Zinc; Succinate; Formate; Cold adapted KDO(2)-lipid (A); Oxalate; CO2; Core oligosaccharide lipid A; Cytosine; Cu2+; Cu+; Hydrogen cyanide; Cyanate; O2; L-Glutamate; Cytidine; Decanoate (n-C10:0); Dodecanoate (n-C12:0); 2-Dehydro-3-deoxy-D-gluconate; D-Lactate; Dimethyl sulfide; Dimethyl sulfoxide; Dopamine; D-Serine; D-Galacturonate; Hexadecanoate (n-C16:0); Hexadecenoate (n-C16:1); Octadecanoate (n-C18:0); Octadecenoate (n-C18:1); Tetradecanoate (n-C14:0); Ethanolamine; Ethanesulfonate; Ethanol; H2; Formaldehyde; Fe2+; Enterochelin; Fe-enterobactin; D-Fructose; D-Fructuronate; Fumarate; Sn-Glycero-3-phosphocholine; Sn-Glycero-3-phosphoethanolamine; Glycerophosphoglycerol; Sn-Glycero-3-phospho-1-inositol; Glycerophosphoserine; D-Galactose; Beta D-Galactose; D Galactarate; D-Galactarate; Reduced glutathione; D-Gluconate; D-Glucarate; D-Glucuronate; Glycerol 3-phosphate; Glycine betaine; Glycerol 2-phosphate; Glycolate; Glycerol; Hydrogen peroxide; Guanine; Hydrogen sulfide; L-Histidine; L-Homoserine; 4-Hydroxyphenylacetate; Hypoxanthine; Hexanoate (n-C6:0); Taurine; Isobutyrate; Isocitrate; L-Isoleucine; Indole; Myo-Inositol; Isethionic acid; Lactose; L-Lactate; D-Malate; Melibiose; L-Methionine; L Methionine S oxide; Molybdate; Methanesulfonate; Nitrous oxide; Nicotinate.

Boundary reactions, extracellular space, both ways: NMN; Nitrite; Nitrate; Nitric oxide; Uridine; Oxaloacetate; Octanoate (n-C8:0); Orotate; Phenylacetaldehyde; Phenylacetic acid; (R)-Pantothenate; Propionate (n-C3:0); 1-Propanol; Phenylpropanoate; L-Prolinylglycine; Putrescine; Pyruvate; Quinate; Sulfate; Urate; L-Tyrosine; L-Valine; Ribitol; Spermidine; Thiocyanate; Urea; D-Ribose; Salmochelin-S4-Fe-III; Salmochelin-S4; Sulfite; Sulfur; Sucrose; D-tartrate; L-tartrate; Tetrathionate; Thymidine; Trimethylamine; Trimethylamine N-oxide; Toluene; Trehalose; Thiosulfate; Tetradecenoate (n-C14:1); Uracil; Xanthine; Xanthosine; D-Xylose; L-Xylulose.

Boundary reactions, cytosol, leaves the system: 2-Octaprenyl-6-hydroxyphenol; P-Cresol; 4-Hydroxy-benzyl alcohol; 5'-deoxyribose; Bis-molybdopterin guanine dinucleotide; Heme O; Lipoate (protein bound); Siroheme.